Pathway: Aldosterone-regulated sodium reabsorption - Phyllostomus hastatus (greater spear-nosed bat)
KEGG pathway phas04960
Organism: Phyllostomus hastatus (greater spear-nosed bat) (Eukaryotes > Animals > Mammals > Chiroptera)
Genes are placed on KEGG's reference pathway by orthology. The organism may not use every step.
Class: Organismal Systems > Excretory system

Interactions and regulation (reference wiring, genes placed by orthology):
  Key: -> activation, -| inhibition, => induced expression, =| repressed expression, --- binding, -+- dissociation, ..> indirect effect, -/- lost interaction, ... state change.
  Cortisol -> NR3C2
  NR3C2 => SCNN1A/SCNN1B/SCNN1G; SGK1; KRAS; FXYD4; ATP1A1 group (ATP1A1, ATP1A3, ATP1A2, ATP1B2, ATP1B3, ATP1B1, ATP1B4, 123820599 [ATP1A])
  SGK1 -> KCNJ1
  SGK1 -| NEDD4L (phosphorylation)
  NEDD4L ubiquitinates SCNN1A/SCNN1B/SCNN1G
  KRAS -> PIK3R1 group (PIK3R1, PIK3R2, PIK3CA, PIK3CB, PIK3CD, 123832298 [PIK3R1_2_3]) (indirect effect)
  PIK3R1 group -> Phosphatidylinositol-3,4,5-trisphosphate
  Phosphatidylinositol-3,4,5-trisphosphate -> PDPK1
  PDPK1 -> SGK1 (phosphorylation)
  Aldosterone -> NR3C2
  SFN --- NEDD4L
  INS -> INSR
  INSR -> IRS1
  IRS1 -> PIK3R1 group
  IGF1 -> INSR

Genes:
  HSD11B2 (123805910): corticosteroid 11-beta-dehydrogenase isozyme 2 [K00071; EC 1.1.1.-]
  PIK3CA (123826750): phosphatidylinositol 4,5-bisphosphate 3-kinase catalytic subunit alpha isoform [K00922; EC 2.7.1.153]
  PIK3CB (123830565): phosphatidylinositol 4,5-bisphosphate 3-kinase catalytic subunit beta isoform isoform X1 [K00922; EC 2.7.1.153]
  PIK3CD (123831922): phosphatidylinositol 4,5-bisphosphate 3-kinase catalytic subunit delta isoform isoform X1 [K00922; EC 2.7.1.153]
  ATP1A1 (123804299): sodium/potassium-transporting ATPase subunit alpha-1 isoform X1 [K01539; EC 7.2.2.13]
  ATP1A3 (123818256): sodium/potassium-transporting ATPase subunit alpha-3 [K01539; EC 7.2.2.13]
  ATP1A2 (123820560): sodium/potassium-transporting ATPase subunit alpha-2 [K01539; EC 7.2.2.13]
  123820599: sodium/potassium-transporting ATPase subunit alpha [K01539; EC 7.2.2.13]
  ATP1B2 (123809424): sodium/potassium-transporting ATPase subunit beta-2 isoform X1 [K01540]
  ATP1B3 (123814582): sodium/potassium-transporting ATPase subunit beta-3 [K01540]
  ATP1B1 (123818387): sodium/potassium-transporting ATPase subunit beta-1 [K01540]
  ATP1B4 (123827776): protein ATP1B4 isoform X1 [K01540]
  PIK3R1 (123824527): phosphatidylinositol 3-kinase regulatory subunit alpha isoform X1 [K02649]
  PIK3R2 (123828291): phosphatidylinositol 3-kinase regulatory subunit beta [K02649]
  123832298: phosphatidylinositol 3-kinase regulatory subunit gamma isoform X1 [K02649]
  PRKCA (123817558): protein kinase C alpha type [K02677; EC 2.7.11.13]
  MAPK1 (123806569): mitogen-activated protein kinase 1 [K04371; EC 2.7.11.24]
  MAPK3 (123825523): mitogen-activated protein kinase 3 [K04371; EC 2.7.11.24]
  INS (123807354): insulin isoform X1 [K04526]
  INSR (123811181): insulin receptor isoform X1 [K04527; EC 2.7.10.1]
  SCNN1A (123810602): amiloride-sensitive sodium channel subunit alpha [K04824]
  SCNN1B (123825637): amiloride-sensitive sodium channel subunit beta [K04825]
  SCNN1G (123825671): amiloride-sensitive sodium channel subunit gamma [K04827]
  KCNJ1 (123832557): potassium inwardly-rectifying channel subfamily J member 1 [K04995]
  IGF1 (123810596): insulin-like growth factor I isoform X1 [K05459]
  PDPK1 (123807097): 3-phosphoinositide-dependent protein kinase 1 [K06276; EC 2.7.11.1]
  SFN (123831848): 14-3-3 protein sigma [K06644]
  KRAS (123812406): GTPase KRas isoform X1 [K07827]
  NR3C2 (123813735): mineralocorticoid receptor isoform X1 [K08555]
  SGK1 (123821687): serine/threonine-protein kinase Sgk1 isoform X1 [K13302; EC 2.7.11.1]
  NEDD4L (123826130): E3 ubiquitin-protein ligase NEDD4-like isoform X1 [K13305; EC 2.3.2.26]
  NHERF2 (123807208): Na(+)/H(+) exchange regulatory cofactor NHE-RF2 isoform X1 [K13358]
  FXYD4 (123820991): FXYD domain-containing ion transport regulator 4 isoform X1 [K13359]
  IRS1 (123828676): insulin receptor substrate 1 [K16172]
  PRKCB (123825494): protein kinase C beta type isoform X1 [K19662; EC 2.7.11.13]
  PRKCG (123824140): protein kinase C gamma type [K19663; EC 2.7.11.13]
